Organism: Siphonobacter aquaeclarae. Proteins placed by automatic annotation (unreviewed entries).

Sub-pathway: cob(II)yrinate a,c-diamide from sirohydrochlorin (anaerobic route)
Step 10 of 10: cobyrinate a,c-diamide synthase (glutamine-hydrolyzing) (EC 6.3.5.11). Genes: cbiA (SAMN04488090_0443, A0A1G9IE18)
  cob(II)yrinate + 2 L-glutamine + 2 ATP + 2 H2O = cob(II)yrinate a,c diamide + 2 L-glutamate + 2 ADP + 2 phosphate + 2 H(+) [RHEA:26289]

Sub-pathway: adenosylcobalamin from cob(II)yrinate a,c-diamide
Step 2 of 7: corrinoid adenosyltransferase (EC 2.5.1.17). Genes: SAMN04488090_4597 (A0A1G9XG85)
  2 cob(II)yrinate a,c diamide + reduced [electron-transfer flavoprotein] + 2 ATP = 2 adenosylcob(III)yrinate a,c-diamide + 2 triphosphate + oxidized [electron-transfer flavoprotein] + 3 H(+) [RHEA:11528]
  2 cob(II)alamin + reduced [electron-transfer flavoprotein] + 2 ATP = 2 adenosylcob(III)alamin + 2 triphosphate + oxidized [electron-transfer flavoprotein] + 3 H(+) [RHEA:28671]
Step 2 of 7: corrinoid adenosyltransferase (EC 2.5.1.17). Genes: SAMN04488090_0458 (A0A1G9IFY4)
  2 cob(II)alamin + reduced [electron-transfer flavoprotein] + 2 ATP = 2 adenosylcob(III)alamin + 2 triphosphate + oxidized [electron-transfer flavoprotein] + 3 H(+) [RHEA:28671]
  2 cob(II)yrinate a,c diamide + reduced [electron-transfer flavoprotein] + 2 ATP = 2 adenosylcob(III)yrinate a,c-diamide + 2 triphosphate + oxidized [electron-transfer flavoprotein] + 3 H(+) [RHEA:11528]
Step 5 of 7: adenosylcobinamide-phosphate guanylyltransferase (EC 2.7.7.62); adenosylcobinamide kinase (EC 2.7.1.156). Genes: SAMN04488090_0459 (A0A1G9IGF8)
  adenosylcob(III)inamide phosphate + GTP + H(+) = adenosylcob(III)inamide-GDP + diphosphate [RHEA:22712]
  adenosylcob(III)inamide + ATP = adenosylcob(III)inamide phosphate + ADP + H(+) [RHEA:15769]
  adenosylcob(III)inamide + GTP = adenosylcob(III)inamide phosphate + GDP + H(+) [RHEA:15765]
Step 7 of 7: adenosylcobinamide-GDP ribazoletransferase (EC 2.7.8.26). Genes: cobS (SAMN04488090_4362, A0A1G9WEX1)
  alpha-ribazole 5'-phosphate + adenosylcob(III)inamide-GDP = adenosylcob(III)alamin 5'-phosphate + GMP + H(+) [RHEA:23560]
  alpha-ribazole + adenosylcob(III)inamide-GDP = adenosylcob(III)alamin + GMP + H(+) [RHEA:16049]

Not placed at a step:
Other members. Genes: cobD (SAMN04488090_0453, A0A1G9IFE9), cobQ (SAMN04488090_0451, A0A1G9IFR4)

Pathway: adenosylcobalamin biosynthesis (cofactor biosynthesis) in Siphonobacter aquaeclarae.
